Organism: Quercus suber

Inferred computationally, by protein orthology, from the curated rice pathway; names of forms and residue numbers follow that pathway's proteins.

Steps, following the curated links (steps without a link are placed after those that make their inputs):

Step 1: Glutaminase
L-Gln + H2O → L-Glu + NH3
Takes place in: cytosol
Catalyst: glutaminase, glutaminase activity (EC 3.5.1.2)
Where:
  L-Gln = L-glutamine zwitterion
  L-Glu = L-glutamate(1-)
  glutaminase = any of gene-CFP56_18665, gene-CFP56_48237
Leads to: step 2

Step 2: glutamate 5-kinase
L-Glu + ATP → L-glutamate-5-phosphate + ADP
Takes place in: cytosol
Catalyst: gene-CFP56_46233, glutamate 5-kinase activity (EC 2.7.2.11)
Where:
  L-glutamate-5-phosphate = L-gamma-glutamyl phosphate
Leads to: step 3

Step 3: glutamate-5-semialdehyde dehydrogenase
L-glutamate-5-phosphate + NADPH + H+ → L-Glu5S + Pi + NADP+
Takes place in: cytosol
Catalyst: gene-CFP56_46233, glutamate-5-semialdehyde dehydrogenase (NADP+) activity (EC 1.2.1.41)
Where:
  L-Glu5S = L-glutamic 5-semialdehyde zwitterion
Leads to: step 5
Leads on, in another pathway, to: ornithine aminotransferase

Step 4: arginase
L-Arg + H2O → L-Orn + Urea
Takes place in: cytosol
Catalyst: gene-CFP56_07337, arginase activity (EC 3.5.3.1)
Where:
  L-Arg = L-argininium(1+)
  L-Orn = L-ornithinium(1+)
Leads to: step 5
Leads on, in another pathway, to: ornithine aminotransferase

Step 5: ornithine aminotransferase (L-glutamate-5-semialdehyde to L-ornithine)
L-Glu + L-Glu5S → L-Orn + 2OG
Takes place in: cytosol
Where:
  2OG = 2-oxoglutarate(2-)

Step 6: Proline dehydrogenase
FAD + L-Pro → FADH2 + 1PYR-5COOH
Takes place in: mitochondrial matrix
Catalyst: Homologues of Proline dehydrogenase, proline dehydrogenase activity (EC 1.5.5.2)
Where:
  L-Pro = L-proline zwitterion
  1PYR-5COOH = (S)-1-pyrroline-5-carboxylate
  Homologues of Proline dehydrogenase = any of gene-CFP56_48972, gene-CFP56_54808, gene-CFP56_40373
Leads on, in another pathway, to: 1-pyrroline-5-carboxylate dehydrogenase

Participating genes (7): gene-CFP56_07337, gene-CFP56_18665, gene-CFP56_40373, gene-CFP56_46233, gene-CFP56_48237, gene-CFP56_48972, gene-CFP56_54808

These steps make up the pathway: Citrulline biosynthesis
Plant Reactome R-QSU-1119495; GO: L-citrulline biosynthetic process (GO:0019240)

Part of: Amino acid biosynthesis